Organism: Mimulus guttatus
Source: MguttatusCyc enzyme list, placed on PMN pathways by enzyme name (computationally predicted pathway/genome database)

Steps:
1. a jasmonate + dioxygen + NADPH + H+ => tuberonic acid + NADP+ + H2O (EC 1.14.13.dl)
   no enzyme is linked to this step in the database
2. tuberonic acid + 3'-phosphoadenylyl-sulfate => adenosine 3',5'-bisphosphate + a 12-hydroxyjasmonate sulfate + H+ (EC 2.8.2)
   enzyme: 12-hydroxyjasmonate sulfotransferase, encoded by Migut.B01393, Migut.B01350, Migut.B01351, Migut.B01396, Migut.E01052, Migut.B01186, Migut.E01455, Migut.E01676, Migut.E01457, Migut.E01456, Migut.N00892, Migut.N00727, Migut.G01121, Migut.N00726, Migut.G00741, Migut.D00840

Genes (16): Migut.B01393, Migut.B01350, Migut.B01351, Migut.B01396, Migut.E01052, Migut.B01186, Migut.E01455, Migut.E01676, Migut.E01457, Migut.E01456, Migut.N00892, Migut.N00727, Migut.G01121, Migut.N00726, Migut.G00741, Migut.D00840

Pathway name: hydroxyjasmonate sulfate biosynthesis

Identifier: PWY-6235
Synonyms: OHJA sulfate biosynthesis; hydroxyjasmonic acid sulfate biosynthesis
Pathway class: Jasmonate Biosynthesis
Linked pathways: a jasmonate -> jasmonic acid biosynthesis; (-)-jasmonate -> jasmonic acid biosynthesis
Evidence in the reference record: experimental
References: PMID 12637544

Summary (from the reference record of this pathway):
Jasmonates are an important class of compounds, related to jasmonic acid, found in many, if not all, plant species. These compounds may participate in a number of biological processes including resistance to herbivores and some pathogens, senescence, reproductive development, and protection against ozone (reviewed in [PMID 19025383, 16807821, 17513307]). Many different jasmonate precursors and jasmonate derivatives, including trans-12-hydroxyjasmonate (12-OHJA) and a 12-hydroxyjasmonate sulfate (12-OHJA sulfate) have been identified throughout the plant kingdom [PMID 17995915]. No biological activity has been attributed to the sulfated 12-OHJA derivative. Unlike the active compound, methyl JA, a 12-hydroxyjasmonate sulfate does not inhibit germination or root elongation in tomato seedlings [PMID 17995915]. Moreover, this is not likely to be a hydrolyzable storage form of hydroxyjasmonate because the Arabidopsis genome is not predicted to encode sulfatases [PMID 12637544]. The biological relevance of 12-OHJA is more ambiguous. trans-12-hydroxyjasmonate behaves the same as a 12-hydroxyjasmonate sulfate in root growth and germination assays in tomato, suggesting that it is also biologically inactive in that species [PMID 17995915]. However, 12-OHJA can induce tuber formation in potatoes. 12-OHJA also prompts distinct sets of transcriptional changes when compared to other jasmonates in tomato [PMID 17995915]. Neither of these compounds has been functionally characterized in Arabidopsis thaliana. Two enzymes are required for this biological pathway. To date, no hydroxylase capable of catalyzing the formation of trans-12-hydroxyjasmonate or an 11-hydroxyjasmonate have been identified. But, in vitro analyses have led to the indentification of an enzyme, sulfotransferase, capable of acting on both these substrates [PMID 12637544]. As seen with other aspects of the JA biosynthetic pathway, there may be multiple levels of regulation controlling the synthesis of these compounds. For example, transcript levels of the ST2A enzyme are up-regulated by its substrate, trans-12-hydroxyjasmonate indicating a possible feed-forward loop to tightly regulate the level of free 12-OHJA in Arabidopsis thaliana [PMID 12637544].
